Organism: Acinetobacter bereziniae LMG 1003 = CIP 70.12. Proteins placed by automatic annotation (unreviewed entries).

Sub-pathway: acetyl-CoA from acetate
Step 1 of 2: acetate kinase (EC 2.7.2.1). Genes: ackA (F938_03436, N9CZW9)
  acetate + ATP = acetyl phosphate + ADP [RHEA:11352]
Step 2 of 2: phosphate acetyltransferase (EC 2.3.1.8). Genes: F938_03437 (N9EFG8)
  acetyl-CoA + phosphate = acetyl phosphate + CoA [RHEA:19521]

Pathway: acetyl-CoA biosynthesis (metabolic intermediate biosynthesis) in Acinetobacter bereziniae LMG 1003 = CIP 70.12.
